Glycerophospholipid metabolism in Martinezella paranaensis

Class: Membrane lipid metabolism. Proteins placed by automatic annotation (unreviewed entries).

Member: glycerol-3-phosphate dehydrogenase [NAD(P)(+)] (EC 1.1.1.94); glycerol-3-phosphate dehydrogenase (NAD(+)) (EC 1.1.1.8). Genes: gpsA (GGD50_002636, A0A7W8XRJ6)
  sn-glycerol 3-phosphate + NAD(+) = dihydroxyacetone phosphate + NADH + H(+) [RHEA:11092]
  sn-glycerol 3-phosphate + NADP(+) = dihydroxyacetone phosphate + NADPH + H(+) [RHEA:11096]
